A KEGG organism pathway
Organism: Aeromicrobium sp. A1-2 (Prokaryotes > Bacteria > Actinomycetota > Aeromicrobium)
Projected from a reference pathway through KEGG orthologs, so not all of it need apply to this organism.

[Genes]
C6I20_05585: 3-deoxy-7-phosphoheptulonate synthase class II [K01626; EC 2.5.1.54]
C6I20_16275: phenazine-specific anthranilate synthase component I [K13063; EC 2.6.1.86]
C6I20_14595: ABC transporter substrate-binding protein [K02055]
C6I20_14870: spermidine/putrescine ABC transporter substrate-binding protein [K02055]
C6I20_14605: hypothetical protein [K02053]
C6I20_14860: spermidine/putrescine ABC transporter permease [K02053]
C6I20_14600: hypothetical protein [K02054]
C6I20_14865: spermidine/putrescine ABC transporter permease [K02054]
C6I20_14610: ABC transporter ATP-binding protein [K02052]
C6I20_14875: spermidine/putrescine ABC transporter ATP-binding protein [K02052]
C6I20_05915: amino acid ABC transporter substrate-binding protein [K01999]
C6I20_05935: branched-chain amino acid ABC transporter permease [K01997]
C6I20_15595: branched-chain amino acid ABC transporter permease [K01997]
C6I20_05930: branched-chain amino acid ABC transporter permease [K01998]
C6I20_15590: branched-chain amino acid ABC transporter permease [K01998]
C6I20_05925: ABC transporter ATP-binding protein [K01995]
C6I20_15605: ABC transporter ATP-binding protein [K01995]
C6I20_05920: ABC transporter ATP-binding protein [K01996]
C6I20_15610: ABC transporter ATP-binding protein [K01996]
C6I20_04030: hypothetical protein [K13075; EC 3.1.1.81]
C6I20_15080: hypothetical protein [K20276]
C6I20_00795: AMP-dependent synthetase [K01897; EC 6.2.1.3]
C6I20_03700: AMP-dependent synthetase [K01897; EC 6.2.1.3]
C6I20_04505: long-chain fatty acid--CoA ligase [K01897; EC 6.2.1.3]
C6I20_05535: long-chain fatty acid--CoA ligase [K01897; EC 6.2.1.3]
C6I20_06025: AMP-dependent synthetase [K01897; EC 6.2.1.3]
C6I20_07535: long-chain fatty acid--CoA ligase [K01897; EC 6.2.1.3]
C6I20_13715: AMP-dependent synthetase [K01897; EC 6.2.1.3]
C6I20_13875: long-chain-fatty-acid--CoA ligase [K01897; EC 6.2.1.3]
C6I20_15550: acyl-CoA synthetase [K01897; EC 6.2.1.3]
C6I20_15600: long-chain fatty acid--CoA ligase [K01897; EC 6.2.1.3]
C6I20_07275: cyclic nucleotide-binding protein [K10914]
C6I20_14335: Crp/Fnr family transcriptional regulator [K10914]
ribD (C6I20_08950): bifunctional diaminohydroxyphosphoribosylaminopyrimidine deaminase/5-amino-6-(5-phosphoribosylamino)uracil reductase RibD [K11752; EC 3.5.4.26, 1.1.1.193]
C6I20_10140: ABC transporter substrate-binding protein [K15580]
C6I20_10135: ABC transporter permease [K15581]
C6I20_10130: peptide ABC transporter permease [K15582]
C6I20_10125: ABC transporter ATP-binding protein [K10823]
C6I20_15370: peptide ABC transporter substrate-binding protein [K02035]
C6I20_15375: peptide ABC transporter permease [K02033]
C6I20_15380: hypothetical protein [K02031]
C6I20_15500: membrane protein insertase YidC [K03217]
C6I20_09450: protein translocase subunit SecD [K12257]
C6I20_01260: preprotein translocase subunit SecE [K03073]
C6I20_06395: preprotein translocase subunit SecG [K03075]
C6I20_01590: preprotein translocase subunit SecY [K03076]
yajC (C6I20_09190): preprotein translocase subunit YajC [K03210]
C6I20_11280: preprotein translocase subunit SecA [K03070; EC 7.4.2.8]
C6I20_09825: signal recognition particle-docking protein FtsY [K03110]
C6I20_09805: signal recognition particle protein [K03106; EC 3.6.5.4]
C6I20_07755: conjugal transfer protein TrbL

Name of this pathway: Quorum sensing - Aeromicrobium sp. A1-2
KEGG pathway aeb02024
Class: Cellular Processes > Cellular community - prokaryotes
